baicalein degradation (hydrogen peroxide detoxification)

Organism: Malus domestica
Source: MdomesticaCyc enzyme list, placed on PMN pathways by enzyme name (computationally predicted pathway/genome database)

Identifier: PWY-7214
Pathway class: Phenylpropanoid Derivative Degradation; Reactive Oxygen Species Degradation
Linked pathways: baicalin -> baicalein metabolism
Expected taxonomic range: Viridiplantae
Expected taxonomic range: Viridiplantae
References: PMID 12232215, 2152793, 20870416, 8593473, 10858442, 9575222, 10473572, 2643477

Summary (from the reference record of this pathway):
The degradation of baicalein, a main flavone found in the genus Scutellaria, is part of a novel and rapid detoxification process of hydrogen peroxide generated in oxidative bursts. Oxidative bursts are caused by mechanical damage or pathogen attacks and constitute a first response in plant defense [PMID 12232215]. Reactive oxygen species (ROS) are known to inhibit spore germination of fungal pathogens and are generally recognized for lowering pathogen viability. However, if not maintained at a non-lethal level hydrogen peroxide may cause irreparable oxidative damage to its host. Except for the hypersensitive response, which causes the death of host cells and creates a barrier against pathogens [PMID 2152793], plants need to keep a low level of ROS through the enzymatic action of peroxidases and catalases [PMID 20870416]. The first step in the pathway is the deglucuronidation of baicalin to baicalein catalyzed by the baicalin β-D-glucuronidase (baicalinase) (see baicalein metabolism), [PMID 8593473], [PMID 10858442]. This reaction produces baicalein which is an potent antifungal and antiviral agent. In addition baicalein is, besides luteolin, also the only substrate for anionic cell-wall associated peroxidases which catalyze its oxidation to 6,7-dehydrobaicalein. Three baicalein specific peroxidases have been cloned and characterized to date [PMID 9575222] [PMID 10473572]. Peroxidase 1 is special in a sense that, upon stress, it not only acts as an enzyme but also as an structural protein that covalently cross-links with lignincellulose and in doing so reinforces the stability of the cell wall. In the presence of hydrogen peroxide peroxidase 1 becomes insoluble, hence, acts like defense-related structural proteins (extensins and proline-rich proteins) [PMID 2643477]. This reaction is catalyzed by peroxidase itself and efficiently consummates hydrogen peroxide. The other two baicalein specific peroxidases (peroxidase 2 and 3) remain soluble upon stress, hence act not as structural proteins but also efficiently detoxify hydrogen peroxide. The pathway is activated in a short time after exposure to stress. It was proposed that the constitutive presence of the peroxidases and the substrates, i.e. baicalein allow for such a rapid response as the peroxidases are not up-regulated under stress [PMID 10473572].

Reaction steps:
1. baicalin + H2O => baicalein + D-glucopyranuronate (EC 3.2.1.167; RXN-11760)
   no enzyme is linked to this step in the database
2. baicalein + hydrogen peroxide => 6,7-dehydrobaicalein + 2 H2O (EC 1.11.1.7; RXN-14240)
   enzyme: baicalein peroxidase, encoded by MD01G1162200, MD04G1171700

Genes (2): MD01G1162200, MD04G1171700
